Sulfur relay system - Rahnella bonaserana
KEGG pathway rbon04122
Organism: Rahnella bonaserana (Prokaryotes > Bacteria > Enterobacteria > Rahnella)
The steps and any description are KEGG's general ones. This genome's genes are matched to them by orthology.
Class: Genetic Information Processing > Folding, sorting and degradation

[Interactions and regulation (reference wiring, genes placed by orthology)]
QNM34_05290 [iscS] activates sseA.
QNM34_05290 [iscS] activates tusA.
tusA activates tusD.
tusD activates tusC and tusE.
tusE activates mnmA by binding.
moaD binds moeB.
moaD activates moaE.
QNM34_05290 [iscS] activates moeB.
tusB activates tusC.
QNM34_05290 [iscS] activates thiI.
thiI binds QNM34_20950 [thiF].
thiS activates QNM34_20950 [thiF].

[Genes]
QNM34_05290: IscS subfamily cysteine desulfurase [K04487; EC 2.8.1.7]
sseA (QNM34_17560): 3-mercaptopyruvate sulfurtransferase [K01011; EC 2.8.1.1, 2.8.1.2]
tusA (QNM34_21395): sulfurtransferase TusA [K04085; EC 2.8.1.-]
tusB (QNM34_01430): sulfurtransferase complex subunit TusB [K07237]
tusC (QNM34_01425): sulfurtransferase complex subunit TusC [K07236]
tusD (QNM34_01420): sulfurtransferase complex subunit TusD [K07235; EC 2.8.1.-]
tusE (QNM34_08055): sulfurtransferase TusE [K11179; EC 2.8.1.-]
mnmA (QNM34_14990): tRNA 2-thiouridine(34) synthase MnmA [K00566; EC 2.8.1.13]
moaE (QNM34_15845): molybdopterin synthase catalytic subunit MoaE [K03635; EC 2.8.1.12]
moaA (QNM34_15865): GTP 3',8-cyclase MoaA [K03639; EC 4.1.99.22]
moaD (QNM34_15850): molybdopterin synthase sulfur carrier subunit [K03636]
moeB (QNM34_07195): molybdopterin-synthase adenylyltransferase MoeB [K21029; EC 2.7.7.80]
moaC (QNM34_15855): cyclic pyranopterin monophosphate synthase MoaC [K03637; EC 4.6.1.17]
mog (QNM34_19310): molybdopterin adenylyltransferase [K03831; EC 2.7.7.75]
moaB (QNM34_15860): molybdenum cofactor biosynthesis protein B [K03638; EC 2.7.7.75]
thiI (QNM34_17340): tRNA uracil 4-sulfurtransferase ThiI [K03151; EC 2.8.1.4]
thiS (QNM34_20955): sulfur carrier protein ThiS [K03154]
QNM34_20950: HesA/MoeB/ThiF family protein [K03148; EC 2.7.7.73]
